One subsystem of EMBL GEMs Lactobacillus uvarum DSM 19971, a genome-scale metabolic model of Lactobacillus uvarum DSM 19971: 3 reactions and 2 genes.
The model file names no subsystems; reactions are grouped by the subsystem or pathway that their identifiers have in BiGG, VMH, KEGG or MetaCyc, so a group may be only a fragment of its pathway.

reaction | equation | compartment | EC | gene rule | PMID
L-2,3,4,5-tetrahydrodipicolinate N2-acetyltransferase | Acetyl-CoA + H2O + 2,3,4,5-Tetrahydrodipicolinate → Coenzyme A + N-Acetyl-L-2-amino-6-oxopimelate | cytosol | 2.3.1.89 | WP_057737312.1 | -
E N-acetyl-L,L-diaminopimelate aminotransferase | L-Glutamate + N-Acetyl-L-2-amino-6-oxopimelate ⇌ 2-Oxoglutarate + N6-Acetyl-LL-2,6-diaminoheptanedioate | cytosol | 2.6.1.- | WP_057736359.1 | -
N-acetyl-L,L-diaminopimelate deacetylase | H2O + N6-Acetyl-LL-2,6-diaminoheptanedioate ⇌ LL-2,6-Diaminoheptanedioate + Acetate | cytosol | 3.5.1.47 | - | -

Subsystem: Lysine biosynthesis